Pathway: Fructose and mannose metabolism - Bacteroidetes bacterium
KEGG pathway bbau00051
Organism: Bacteroidetes bacterium (Prokaryotes > Bacteria > Bacteroidota > unclassified Bacteroidetes)
Derived from the reference map by orthology, which does not show that the pathway is active here.
Class: Metabolism > Carbohydrate metabolism

[GDP-Man biosynthesis, Fru-6P => GDP-Man (module M01000, complete in this genome)]
1. D-Fructose 6-phosphate <=> D-Mannose 6-phosphate. D-Mannose 6-phosphate <=> D-Fructose 6-phosphate (R00772, EC 5.3.1.8). Catalysed by mannose-6-phosphate isomerase: AEM51_06835; glucose/mannose-6-phosphate isomerase: AEM51_01515.
2. D-Mannose 6-phosphate <=> D-Mannose 1-phosphate (R01818, EC 5.4.2.8). Catalysed by phosphomannomutase: AEM51_09160.
3. D-Mannose 1-phosphate => GDP-mannose. GTP + D-Mannose 1-phosphate <=> Diphosphate + GDP-mannose (R00885, EC 2.7.7.13). Catalysed by mannose-1-phosphate guanylyltransferase: AEM51_02115, AEM51_06840.

[GDP-L-Fuc biosynthesis, GDP-Man => GDP-L-Fuc (module M01016, complete in this genome)]
1. GDP-mannose => GDP-4-dehydro-6-deoxy-D-mannose. GDP-mannose <=> GDP-4-dehydro-6-deoxy-D-mannose + H2O (R00888, EC 4.2.1.47). Catalysed by GDPmannose 4,6-dehydratase: AEM51_01580.
2. GDP-4-dehydro-6-deoxy-D-mannose => GDP-L-fucose. GDP-L-fucose + NADP+ <=> GDP-4-dehydro-6-deoxy-D-mannose + NADPH + H+ (R05692, EC 1.1.1.271). Catalysed by GDP-L-fucose synthase: AEM51_01585.

[Further reactions]
- D-Fructose 6-phosphate => D-Fructose 1,6-bisphosphate. ATP + D-Fructose 6-phosphate <=> ADP + D-Fructose 1,6-bisphosphate (R00756, EC 2.7.1.11). Catalysed by 6-phosphofructokinase 1: AEM51_06165.
- D-Fructose 1,6-bisphosphate => D-Fructose 6-phosphate. D-Fructose 1,6-bisphosphate + H2O <=> D-Fructose 6-phosphate + Orthophosphate (R00762, EC 3.1.3.11). Catalysed by fructose-1,6-bisphosphatase I: AEM51_03275.
- D-Fructose 1,6-bisphosphate <=> D-Glyceraldehyde 3-phosphate. D-Fructose 1,6-bisphosphate <=> Glycerone phosphate + D-Glyceraldehyde 3-phosphate (R01068, EC 4.1.2.13). Catalysed by fructose-bisphosphate aldolase, class I: AEM51_00715.
- D-Glyceraldehyde 3-phosphate <=> Glycerone phosphate (R01015, EC 5.3.1.1). Catalysed by triosephosphate isomerase (TIM): AEM51_02055.
- D-Fructose 1-phosphate <=> Glycerone phosphate + D-Glyceraldehyde (R02568, EC 4.1.2.13). Catalysed by fructose-bisphosphate aldolase, class I: AEM51_00715.
- D-Allose 6-phosphate <=> D-Allulose 6-phosphate (R09030, EC 5.3.1.6). Catalysed by ribose 5-phosphate isomerase B: AEM51_12990.
- D-Mannitol 1-phosphate <=> Mannitol. D-Mannitol 1-phosphate + H2O <=> Mannitol + Orthophosphate (R02167, EC 3.1.3.22). Catalysed by mannitol-1-/sugar-/sorbitol-6-/2-deoxyglucose-6-phosphatase: AEM51_10130.

[Modules complete in this genome]
- GDP-L-Fuc biosynthesis, GDP-Man => GDP-L-Fuc (M01016)
- GDP-Man biosynthesis, Fru-6P => GDP-Man (M01000)
